Organism: Amycolatopsis dendrobii. Proteins placed by automatic annotation (unreviewed entries).

Sub-pathway: UDP from UMP (UMPK route)
Step 1 of 1: UMP kinase (EC 2.7.4.22). Genes: pyrH (H4281_37855, A0A7W3W517)
  UMP + ATP = UDP + ADP [RHEA:24400]

Sub-pathway: CTP from UDP
Step 2 of 2: CTP synthase (glutamine hydrolyzing) (EC 6.3.4.2). Genes: pyrG (H4281_44530, A0A7W3ZGK3)
  UTP + L-glutamine + ATP + H2O = CTP + L-glutamate + ADP + phosphate + 2 H(+) [RHEA:26426]
  UTP + NH4(+) + ATP = CTP + ADP + phosphate + 2 H(+) [RHEA:16597]
  L-glutamine + H2O = L-glutamate + NH4(+) [RHEA:15889]

Pathway: CTP biosynthesis via de novo pathway (pyrimidine metabolism) in Amycolatopsis dendrobii.
